Organism: Ruegeria intermedia. Proteins placed by automatic annotation (unreviewed entries).

Sub-pathway: CDP-diacylglycerol from sn-glycerol 3-phosphate
Step 1 of 3: glycerol-3-phosphate 1-O-acyltransferase (EC 2.3.1.15). Genes: SAMN05444279_1258 (A0A1M5ADD1)
  sn-glycerol 3-phosphate + an acyl-CoA = a 1-acyl-sn-glycero-3-phosphate + CoA [RHEA:15325]

Pathway: CDP-diacylglycerol biosynthesis (phospholipid metabolism) in Ruegeria intermedia.
